A KEGG organism pathway
Organism: Augochlora pura (Eukaryotes > Animals > Insects > Hymenoptera)
Projected from a reference pathway through KEGG orthologs, so not all of it need apply to this organism.
Only part of this genome's gene assignments is listed here.

## Reactions
* UDP-glucose => UDP-glucuronate. UDP-glucose + H2O + 2 NAD+ <=> UDP-glucuronate + 2 NADH + 2 H+ (R00286, EC 1.1.1.22). Catalysed by UDPglucose 6-dehydrogenase: Sgl (144478358).
* beta-D-Glucuronoside => D-Glucuronate. H2O + beta-D-Glucuronoside <=> D-Glucuronate + Alcohol (R01478, EC 3.2.1.31). Catalysed by beta-glucuronidase: 144471818.

Name of this pathway: Ascorbate and aldarate metabolism - Augochlora pura
KEGG pathway apur00053
Class: Metabolism > Carbohydrate metabolism
